TRNA-queuosine biosynthesis in Acetobacter pomorum

Class: tRNA modification. Proteins placed by automatic annotation (unreviewed entries).

Member: preQ1 synthase (EC 1.7.1.13). Genes: queF (CSR02_14220, A0A2G4RB05)
  7-aminomethyl-7-carbaguanine + 2 NADP(+) = 7-cyano-7-carbaguanine + 2 NADPH + 3 H(+) [RHEA:13409]
Member: tRNA-guanosine(34) preQ1 transglycosylase (EC 2.4.2.29). Genes: tgt (CSR02_09735, A0A2G4RB87)
  7-aminomethyl-7-carbaguanine + guanosine(34) in tRNA = 7-aminomethyl-7-carbaguanosine(34) in tRNA + guanine [RHEA:24104]
Member: S-adenosylmethionine:tRNA ribosyltransferase-isomerase (EC 2.4.99.17). Genes: queA (CSR02_09730, A0A2G4RB49)
  7-aminomethyl-7-carbaguanosine(34) in tRNA + S-adenosyl-L-methionine = epoxyqueuosine(34) in tRNA + adenine + L-methionine + 2 H(+) [RHEA:32155]
Member: epoxyqueuosine reductase (EC 1.17.99.6). Genes: queG (CSR02_09740, A0A2G4RB30)
  epoxyqueuosine(34) in tRNA + AH2 = queuosine(34) in tRNA + A + H2O [RHEA:32159]
